EMBL GEMs Actinomyces nasicola KPR 1: Inorganic Ion Transport and Metabolism
Organism: Actinomyces nasicola KPR 1
31 reactions and 12 genes.
The model file names no subsystems; reactions are grouped by the subsystem or pathway that their identifiers have in BiGG, VMH, KEGG or MetaCyc, so a group may be only a fragment of its pathway.

- Calcium [cytosol] + H+ [periplasm] → H+ [cytosol] + Calcium [periplasm]. Calcium (Ca+2) transport out via proton antiport (periplasm), encoded by WP_092564177.1.
- ATP [cytosol] + H2O [cytosol] + Fe2+ [periplasm] → ADP [cytosol] + Fe2+ [cytosol] + H+ [cytosol] + Phosphate [cytosol]. Iron (II) transport via ABC system (periplasm), encoded by WP_092561868.1.
- Fe2+ [periplasm] + H+ [periplasm] → Fe2+ [cytosol] + H+ [cytosol]. Iron (II) transport in via proton symport (periplasm), encoded by WP_092561189.1.
- 4 Fe2+ + 4 H+ + O2 → 4 Fe3+ + 2 H2O in the periplasm. Ferroxidase (EC 1.16.3.1), no gene assigned.
- ATP [cytosol] + H2O [cytosol] + Hg2+ [cytosol] → ADP [cytosol] + H+ [cytosol] + Phosphate [cytosol] + Hg2+ [periplasm]. Mercury (Hg+2) ABC transporter (periplasm), encoded by WP_092561787.1 or WP_092565979.1.
- ATP [cytosol] + H2O [cytosol] + Magnesium [periplasm] → ADP [cytosol] + H+ [cytosol] + Magnesium [cytosol] + Phosphate [cytosol]. Magnesium (Mg+2) ABC transporter (ubtake, periplasm) (EC 3.6.3.2), encoded by WP_092560935.1 or WP_092563565.1.
- Mn2+ [cytosol] + H+ [periplasm] → H+ [cytosol] + Mn2+ [periplasm]. Manganese (Mn+2) transport out via proton antiport (periplasm), encoded by WP_092565976.1.
- Sodium [cytosol] + 2 H+ [periplasm] → 2 H+ [cytosol] + Sodium [periplasm]. Sodium proton antiporter (H:NA is 2) (periplasm), encoded by WP_092563973.1.
- Sodium [cytosol] + H+ [periplasm] → H+ [cytosol] + Sodium [periplasm]. Sodium transport out via proton antiport (cytoplasm to periplasm), encoded by WP_092564177.1.
- Ammonium [periplasm] ⇌ Ammonium [cytosol]. Ammonia reversible transport (periplasm), spontaneous (no gene).
- H+ [periplasm] + Nitrite [periplasm] ⇌ H+ [cytosol] + Nitrite [cytosol]. Nitrite transport in via proton symport, reversible (periplasm), no gene assigned.
- O2 [periplasm] ⇌ O2 [cytosol]. O2 transport via diffusion (periplasm), spontaneous (no gene).
- ATP [cytosol] + H2O [cytosol] + Salmochelin-S4-Fe-III [periplasm] → ADP [cytosol] + H+ [cytosol] + Phosphate [cytosol] + Salmochelin-S4-Fe-III [cytosol]. Salmochelin S4 Fe III transport via ABC system periplasm, no gene assigned.
- Reduced FMN + 2 Salmochelin-S4-Fe-III → 2 Fe2+ + FMN + 2 H+ + 2 Salmochelin-S4 in the cytosol. Salmochelin S4 Fe III reduction Fe III unloading, no gene assigned.
- H+ [periplasm] + Salmochelin-S4 [periplasm] → H+ [cytosol] + Salmochelin-S4 [extracellular space]. Salmochelin S4 transport secretion periplasm, no gene assigned.
- ATP [cytosol] + Cadmium [cytosol] + H2O [cytosol] → ADP [cytosol] + H+ [cytosol] + Phosphate [cytosol] + Cadmium [periplasm]. Cadmium (Cd+2) ABC transporter (periplasm) (EC 3.6.3.46), encoded by WP_092561787.1 or WP_092565979.1.
- Cadmium [periplasm] → Cadmium [cytosol]. Cadmium (+2) transport in via permease (no H+), no gene assigned.
- Cadmium [cytosol] + H+ [periplasm] → H+ [cytosol] + Cadmium [periplasm]. Cadmium (Cd+2) transport out via proton antiport (periplasm), encoded by WP_092565976.1.
- ATP [cytosol] + Co2+ [cytosol] + H2O [cytosol] → ADP [cytosol] + H+ [cytosol] + Phosphate [cytosol] + Co2+ [periplasm]. Cobalt (Co+2) ABC transporter (periplasm), encoded by WP_092561787.1 or WP_092565979.1.
- ATP [cytosol] + H2O [cytosol] + Co2+ [periplasm] → ADP [cytosol] + Co2+ [cytosol] + H+ [cytosol] + Phosphate [cytosol]. Cobalt II transport via ABC system periplasm I, no gene assigned.
- Co2+ [cytosol] + H+ [periplasm] → H+ [cytosol] + Co2+ [periplasm]. Cobalt (Co+2) transport out via proton antiport (periplasm), encoded by WP_092565976.1.
- ATP [cytosol] + Cu2+ [cytosol] + H2O [cytosol] → ADP [cytosol] + H+ [cytosol] + Phosphate [cytosol] + Cu2+ [periplasm]. Copper (Cu+2) ABC transporter (periplasm) (EC 3.6.3.4), encoded by WP_092561787.1 or WP_092565979.1.
- Cu2+ [periplasm] → Cu2+ [cytosol]. Copper transport in via permease (no H+), no gene assigned.
- H+ [periplasm] + Potassium [periplasm] → H+ [cytosol] + Potassium [cytosol]. Potassium transport in via proton symport (periplasm), encoded by WP_092561481.1.
- Potassium [cytosol] + H+ [periplasm] → H+ [cytosol] + Potassium [periplasm]. Potassium transport out via proton antiport (periplasm), encoded by WP_092564177.1 or WP_092564621.1.
- ATP [cytosol] + H2O [cytosol] + Nickel [cytosol] → ADP [cytosol] + H+ [cytosol] + Phosphate [cytosol] + Nickel [periplasm]. Nickle (Ni+2) ABC transporter (periplasm) (EC 3.6.3.24), encoded by WP_092561787.1 or WP_092565979.1.
- Nickel [periplasm] → Nickel [cytosol]. Nickel (+2) transport in via permease (no H+), no gene assigned.
- Nickel [cytosol] + H+ [periplasm] → H+ [cytosol] + Nickel [periplasm]. Nickle (Ni+2) transport out via proton antiport (periplasm), encoded by WP_092565976.1.
- ATP [cytosol] + H2O [cytosol] + Zinc [cytosol] → ADP [cytosol] + H+ [cytosol] + Phosphate [cytosol] + Zinc [periplasm]. Zinc (Zn+2) ABC transporter, efflux (periplasm) (EC 3.6.3.5), encoded by WP_092561787.1 or WP_092561790.1 or WP_092565979.1.
- Zinc [periplasm] → Zinc [cytosol]. Zinc transport in via permease (no H+), no gene assigned.
- Zinc [cytosol] + H+ [periplasm] → H+ [cytosol] + Zinc [periplasm]. Zinc (Zn+2) transport out via proton antiport (periplasm), encoded by WP_092565976.1.

Genes: WP_092564177.1, WP_092561787.1, WP_092565979.1, WP_092565976.1, WP_092561868.1, WP_092561189.1, WP_092561481.1, WP_092564621.1, WP_092560935.1, WP_092563565.1, WP_092563973.1, WP_092561790.1